MapMan bin: Protein modification > glycosylation > O-linked glycosylation > hydroxyproline O-linked glycosylation > hydroxyproline-O-arabinosyltransferase (HPAT)
Species: Petunia axillaris
Database: MapMan bin assignment (PLAZA 5.0)
Identifier: 18.1.2.1.1
Parent bin: Protein modification > glycosylation > O-linked glycosylation > hydroxyproline O-linked glycosylation

Genes assigned to this bin (3):
- Peaxi162Scf00004g04525
- Peaxi162Scf00012g01521
- Peaxi162Scf00116g00093
